One subsystem of 1853130.6 (emmamglass/ProbioticsAndWomensHealth), a genome-scale metabolic model of Pseudomonas silesiensis: 18 reactions and 18 genes.
The model file names no subsystems; reactions are grouped by the subsystem or pathway that their identifiers have in BiGG, VMH, KEGG or MetaCyc, so a group may be only a fragment of its pathway.
Gene identifiers with a prefix, such as psil:PMA3_24790, appear to be sequence matches in KEGG and can belong to other species.

1. L-Isoleucine:NAD+ oxidoreductase(deaminating), EC 1.4.1.9
   L-Isoleucine + H2O + NAD <=> 3MOP + NADH + NH3 + H+  (cytosol)
   Genes: psil:PMA3_24790

2. (S)-2-acetolactate pyruvate-lyase (carboxylating), EC 2.2.1.6, 4.1.3.18
   2 Pyruvate + H+ => CO2 + (2S)-2-hydroxy-2-methyl-3-oxobutanoate  (cytosol)
   Genes: psil:PMA3_19210 or pfs:PFLU_5219 or psil:PMA3_03575 or psil:PMA3_18855 or psil:PMA3_23515 or rub:GBA63_11955

3. (R)-2,3-Dihydroxy-3-methylbutanoate:NADP+ oxidoreductase (isomerizing), EC 1.1.1.86
   NADPH + H+ + (2S)-2-hydroxy-2-methyl-3-oxobutanoate <=> NADP + (2R)-2,3-dihydroxy-3-methylbutanoate  (cytosol)
   Genes: psil:PMA3_03585

4. (R)-2,3-Dihydroxy-3-methylbutanoate hydro-lyase, EC 4.2.1.9
   (2R)-2,3-dihydroxy-3-methylbutanoate => H2O + 3-Methyl-2-oxobutanoate  (cytosol)
   Genes: psil:PMA3_17090 or psil:PMA3_28635

5. Valine--Pyruvate Aminotransferase, EC 2.6.1.66
   Pyruvate + L-Valine <=> L-Alanine + 3-Methyl-2-oxobutanoate  (cytosol)
   Genes: lhk:LHK_02491 or psil:PMA3_07065

6. 2-Isopropylmalate Synthase, EC 2.3.3.13, 4.1.3.12
   H2O + Acetyl-CoA + 3-Methyl-2-oxobutanoate => CoA + H+ + 2-Isopropylmalate  (cytosol)
   Genes: psil:PMA3_24160 or tuz:TUZN_1294

7. Isopropylmalate Isomerase, EC 4.2.1.33
   2-Isopropylmalate <=> 2-Isopropylmaleate + H2O  (cytosol)
   Genes: psil:PMA3_09005 or pke:DLD99_12565 or psil:PMA3_09010

8. Isopropylmalate Isomerase, EC 4.2.1.33
   3-Isopropylmalate <=> H2O + 2-Isopropylmaleate  (cytosol)
   Genes: psil:PMA3_09005 or pke:DLD99_12565 or psil:PMA3_09010

9. (S)-2-Acetolactate methylmutase, EC 1.1.1.86, 5.4.99.3
   (2S)-2-hydroxy-2-methyl-3-oxobutanoate <=> 2-Oxo-3-hydroxyisovalerate  (cytosol)
   Genes: psil:PMA3_03585

10. (R)-2,3-Dihydroxy-3-methylbutanoate:NADP+ oxidoreductase, EC 1.1.1.86
   NADP + 2,3-Dihydroxy-isovalerate <=> NADPH + H+ + 2-Oxo-3-hydroxyisovalerate  (cytosol)
   Genes: psil:PMA3_03585

11. (2R,3S)-3-isopropylmalate:NAD+ oxidoreductase, EC 1.1.1.85
   3-Isopropylmalate + NAD <=> 2-isopropyl-3-oxosuccinate + NADH + H+  (cytosol)
   Genes: psil:PMA3_09020

12. (R)-2-Methylmalate Hydro-Lyase, EC 4.2.1.35
   D-Citramalate <=> H2O + Citraconate  (cytosol)
   Genes: psil:PMA3_09005 or pke:DLD99_12565 or psil:PMA3_09010

13. 2-methylmaleate hydratase
   Citraconate + H2O <=> D-erythro-3-Methylmalate  (cytosol)
   Genes: psil:PMA3_09005 or pke:DLD99_12565 or psil:PMA3_09010

14. (2R,3S)-3-methylmalate:NAD+ oxidoreductase, EC 1.1.1.85
   D-erythro-3-Methylmalate + NAD => NADH + CO2 + 2-Oxobutyrate  (cytosol)
   Genes: psil:PMA3_09020

15. Acetolactate Synthase, EC 2.2.1.6
   Pyruvate + H+ + 2-Oxobutyrate <=> CO2 + 2-Aceto-2-hydroxybutanoate  (cytosol)
   Genes: psil:PMA3_19210 or pfs:PFLU_5219 or psil:PMA3_03575 or psil:PMA3_18855 or psil:PMA3_23515 or rub:GBA63_11955

16. (S)-2-Aceto-2-hydroxybutanoate:NADP+ oxidoreductase (isomerizing), EC 1.1.1.86, 5.4.99.3
   2-Aceto-2-hydroxybutanoate <=> (R)-3-Hydroxy-3-methyl-2-oxopentanoate  (cytosol)
   Genes: psil:PMA3_03585

17. (R)-2,3-Dihydroxy-3-methylpentanoate:NADP+ oxidoreductase, EC 1.1.1.86
   NADP + 2,3-Dihydroxy-3-methylvalerate <=> NADPH + H+ + (R)-3-Hydroxy-3-methyl-2-oxopentanoate  (cytosol)
   Genes: psil:PMA3_03585

18. Dihydroxy-Acid Dehydratase, EC 4.2.1.9
   2,3-Dihydroxy-3-methylvalerate => H2O + 3MOP  (cytosol)
   Genes: psil:PMA3_17090 or psil:PMA3_28635

Genes: psil:PMA3_24790, psil:PMA3_19210, pfs:PFLU_5219, psil:PMA3_03575, psil:PMA3_18855, psil:PMA3_23515, rub:GBA63_11955, psil:PMA3_09020, lhk:LHK_02491, psil:PMA3_07065, psil:PMA3_09005, pke:DLD99_12565, psil:PMA3_09010, psil:PMA3_24160, tuz:TUZN_1294, psil:PMA3_17090, psil:PMA3_28635, psil:PMA3_03585

Subsystem: Valine, leucine and isoleucine biosynthesis